Organism: Marchantia polymorpha
Source: MapMan bin assignment (MapMan store resource 538)

Genes assigned to this bin (1):
- mapoly0026s0141

MapMan bin: Protein biosynthesis > organelle machinery > mitochondrial ribosome biogenesis > mitochondrial ribosome-associated proteins > ribosome biogenesis GTPase (SIN2)
Identifier: 17.6.1.4.2
Parent bin: Protein biosynthesis > organelle machinery > mitochondrial ribosome biogenesis > mitochondrial ribosome-associated proteins
